CTP biosynthesis via de novo pathway in Paracidovorax valerianellae

Class: Pyrimidine metabolism. Proteins placed by automatic annotation (unreviewed entries).

Sub-pathway: UDP from UMP (UMPK route)
Step 1 of 1: UMP kinase (EC 2.7.4.22). Genes: pyrH (SAMN05192589_11053, A0A1G6YI12)
  UMP + ATP = UDP + ADP [RHEA:24400]

Sub-pathway: CTP from UDP
Step 2 of 2: CTP synthase (glutamine hydrolyzing) (EC 6.3.4.2). Genes: pyrG (SAMN05192589_108112, A0A1G6WVX2)
  UTP + L-glutamine + ATP + H2O = CTP + L-glutamate + ADP + phosphate + 2 H(+) [RHEA:26426]
  L-glutamine + H2O = L-glutamate + NH4(+) [RHEA:15889]
  UTP + NH4(+) + ATP = CTP + ADP + phosphate + 2 H(+) [RHEA:16597]
